Malonyl-CoA biosynthesis in Pediococcus pentosaceus ATCC 25745

Class: Lipid metabolism. Proteins placed by automatic annotation (unreviewed entries).

Sub-pathway: malonyl-CoA from acetyl-CoA
Step 1 of 1: acetyl-CoA carboxytransferase (EC 2.1.3.15). Genes: PEPE_0864 (Q03FU9)
  N(6)-carboxybiotinyl-L-lysyl-[protein] + acetyl-CoA = N(6)-biotinyl-L-lysyl-[protein] + malonyl-CoA [RHEA:54728]
